Protoheme biosynthesis in Singulisphaera acidiphila DSM 18658

Class: Porphyrin-containing compound metabolism. Proteins placed by automatic annotation (unreviewed entries).

Sub-pathway: protoheme from protoporphyrin-IX
Step 1 of 1: protoporphyrin ferrochelatase (EC 4.98.1.1); coproporphyrin ferrochelatase (EC 4.99.1.9). Genes: hemH (Sinac_2351, L0DCU9)
  heme b + 2 H(+) = protoporphyrin IX + Fe(2+) [RHEA:22584]
  Fe-coproporphyrin III + 2 H(+) = coproporphyrin III + Fe(2+) [RHEA:49572]

Not placed at a step:
Member: coproporphyrinogen III oxidase (coproporphyrin-forming) (EC 1.3.3.15). Genes: Sinac_2350 (L0DBP2)
  coproporphyrinogen III + 3 O2 = coproporphyrin III + 3 H2O2 [RHEA:43436]
